Starch and sucrose metabolism in Gardnerella vaginalis JCP7672
Subsystem of AGORA2 Gardnerella vaginalis JCP7672, a genome-scale metabolic model of Gardnerella vaginalis JCP7672, version 2.01. It holds 15 reactions and 5 genes.
Reactions are grouped by the subsystem they have in other AGORA2 strains.

1. Alpha-Amylase, Extracellular (Strch1 -> Strch2)
   8 H2O + starch, structure 1 (1,6-{7[1,4-Glc], 4[1,4-Glc]}) -> 8 D-glucose + starch, structure 2 (1,6-{2[1,4-Glc], [1,4-Glc]})  (extracellular)

2. Oligo-1, 6-Glucosidase (Strch2 ->Strch3), Extracellular
   H2O + starch, structure 2 (1,6-{2[1,4-Glc], [1,4-Glc]}) -> D-glucose + Maltose  (extracellular)

3. Maltodextrin glucosidase (dextrin), EC 3.2.1.20
   Dextrin + 5 H2O -> 6 D-glucose  (cytoplasm)
   Genes: HMPREF1575_RS03420

4. glycogen phosphorylase
   Glycogen + phosphate -> D-Glucose 1-phosphate  (cytoplasm)
   Genes: HMPREF1575_RS04300

5. Isomaltose 6-alpha-D-glucanohydrolase, EC 3.2.1.10
   H2O + Isomaltose, Brachiose -> 2 D-glucose  (cytoplasm)
   Genes: HMPREF1575_RS03420

6. Amylomaltase (maltotriose), EC 2.4.1.25
   Maltose + maltotriose -> D-glucose + Maltotetraose  (cytoplasm)
   Genes: HMPREF1575_RS03145 or HMPREF1575_RS02130

7. Amylomaltase (maltotetraose), EC 2.4.1.25
   Maltose + Maltotetraose -> D-glucose + maltopentaose  (cytoplasm)
   Genes: HMPREF1575_RS02130 or HMPREF1575_RS03145

8. Amylomaltase (maltopentaose), EC 2.4.1.25
   Maltose + maltopentaose -> D-glucose + Maltohexaose  (cytoplasm)
   Genes: HMPREF1575_RS03145 or HMPREF1575_RS02130

9. Amylomaltase (maltohexaose), EC 2.4.1.25
   Maltose + Maltohexaose -> D-glucose + maltoheptaose  (cytoplasm)
   Genes: HMPREF1575_RS03145 or HMPREF1575_RS02130

10. Maltodextrin glucosidase (maltoheptaose), EC 3.2.1.1
   H2O + maltoheptaose -> D-glucose + Maltohexaose  (cytoplasm)
   Genes: HMPREF1575_RS03420

11. Maltodextrin glucosidase (maltohexaose), EC 3.2.1.1
   H2O + Maltohexaose -> D-glucose + maltopentaose  (cytoplasm)
   Genes: HMPREF1575_RS03420

12. Maltodextrin glucosidase (maltopentaose), EC 3.2.1.1
   H2O + maltopentaose -> D-glucose + Maltotetraose  (cytoplasm)
   Genes: HMPREF1575_RS03420

13. Maltodextrin glucosidase (maltotetraose), EC 3.2.1.1
   H2O + Maltotetraose -> D-glucose + maltotriose  (cytoplasm)
   Genes: HMPREF1575_RS03420

14. Maltodextrin Glucosidase (Maltotriose), EC 3.2.1.20
   H2O + maltotriose -> D-glucose + Maltose  (cytoplasm)
   Genes: HMPREF1575_RS03420

15. Alpha-Glucosidase, EC 3.2.1.20
   H2O + Maltose -> 2 D-glucose  (cytoplasm)
   Genes: HMPREF1575_RS03420 or HMPREF1575_RS01000